Organism: Haloechinothrix alba. Proteins placed by automatic annotation (unreviewed entries).

Sub-pathway: 1,4-dihydroxy-2-naphthoate from chorismate
Step 2 of 7: 2-succinyl-5-enolpyruvyl-6-hydroxy-3-cyclohexene-1-carboxylic-acid synthase (EC 2.2.1.9). Genes: menD (SAMN06265360_11524, A0A238YHJ6)
  isochorismate + 2-oxoglutarate + H(+) = 5-enolpyruvoyl-6-hydroxy-2-succinyl-cyclohex-3-ene-1-carboxylate + CO2 [RHEA:25593]
Step 4 of 7: o-succinylbenzoate synthase (EC 4.2.1.113). Genes: menC (SAMN06265360_12048, A0A238ZA71)
  (1R,6R)-6-hydroxy-2-succinyl-cyclohexa-2,4-diene-1-carboxylate = 2-succinylbenzoate + H2O [RHEA:10196]
Step 6 of 7: 1,4-dihydroxy-2-naphthoyl-CoA synthase (EC 4.1.3.36). Genes: menB (SAMN06265360_11523, A0A238YGA8)
  2-succinylbenzoyl-CoA + H(+) = 1,4-dihydroxy-2-naphthoyl-CoA + H2O [RHEA:26562]

Pathway: 1,4-dihydroxy-2-naphthoate biosynthesis (quinol/quinone metabolism) in Haloechinothrix alba.
